Organism: Mimulus guttatus
Source: MguttatusCyc enzyme list, placed on PMN pathways by enzyme name (computationally predicted pathway/genome database)

Reaction steps:
1. 2 ATP + L-glutamine + hydrogen carbonate + H2O => L-glutamate + carbamoyl phosphate + 2 ADP + phosphate + 2 H+ (EC 6.3.5.5)
   enzyme: carbamoyl phosphate synthetase, encoded by Migut.N03234, Migut.H01123
2. L-aspartate + carbamoyl phosphate => H+ + N-carbamoyl-L-aspartate + phosphate (EC 2.1.3.2)
   enzyme: aspartate carbamoyltransferase, encoded by Migut.H01801
3. H+ + N-carbamoyl-L-aspartate => (S)-dihydroorotate + H2O (EC 3.5.2.3)
   enzyme: dihydroorotase, encoded by Migut.D02068
4. an electron-transfer quinone + (S)-dihydroorotate [in] => an electron-transfer quinol + orotate [in] (EC 1.3.5.2; location: inner membrane (sensu Gram-negative Bacteria))
   enzyme: dihydroorotate dehydrogenase, encoded by Migut.N00083
5. 5-phospho-α-D-ribose 1-diphosphate + orotate => orotidine 5'-phosphate + diphosphate (EC 2.4.2.10)
   enzyme: orotate phosphoribosyltransferase, encoded by Migut.B01220, Migut.O00503, Migut.N01834
6. orotidine 5'-phosphate + H+ => UMP + CO2 (EC 4.1.1.23)
   enzyme: orotidine-5'-phosphate decarboxylase, encoded by Migut.B01220, Migut.O00503, Migut.N01834

Genes (8): Migut.N03234, Migut.H01123, Migut.H01801, Migut.D02068, Migut.N00083, Migut.B01220, Migut.O00503, Migut.N01834

This is the pathway UMP biosynthesis I

Identifier: PWY-5686
Synonyms: uridine-5'-phosphate biosynthesis I; de novo biosynthesis of uridine-5'-phosphate I; de novo biosynthesis of uridine-5'-monophosphate I
Pathway class: UMP Biosynthesis
Part of: superpathway of pyrimidine deoxyribonucleotides de novo biosynthesis; superpathway of pyrimidine ribonucleotides de novo biosynthesis
Linked pathways: UMP -> UTP and CTP de novo biosynthesis; L-aspartate -> L-aspartate biosynthesis; L-glutamine -> L-glutamine biosynthesis I
Evidence in the reference record: experimental

Summary (from the reference record of this pathway):
General background: Besides purines (see superpathway of purine nucleotides de novo biosynthesis I) pyrimidines represent the other class of nucleotides found in all living organisms. Pyrimidines belong to the most important cellular components involved in growth, development and reproduction of plants as well as a large number of essential metabolic progressions such as interconversions from sugar to polysaccharides to glycoproteins and phospholipids [PMID 12369616] [PMID 14977572] [PMID 16024685] [PMID 16669783]. The de novo biosynthesis of pyrimidine nucleotide (this pathway) appears to be one of the most ancient biochemical pathways as it is evolutionary conserved in all species. Although the enzymatic steps in this pathway are conserved throughout all living beings some differences in the enzymes are perceptible between plants and other organisms. While in plants the first three steps are catalyzed by three different proteins such as in bacteria mammals proceed via one multifunctional protein, i.e. CAD (Carbamoylphosphate/synthase-Aspartate/transcarbamoylase-Dihydroorotase) [PMID 8619816]. But then, the last two steps of the pathway are carried out by a bi-functional enzyme in plants and mammals (UMP synthetase) [PMID 2876681] [PMID 9490773] whereas bacteria express two separate proteins for that purpose. Insofar, the plant pathway in terms of enzymes resembles a chimera between prokaryotes and other eukaryotic organisms. All the enzymatic steps but one takes place in the chloroplast [PMID 16664505]. The one exception is the reaction catalyzed by dihydroorotate dehydrogenase, forming orotate (OA) from dihydroorotate (DHO) that has been found to occur in the mitochondria. Therefore the de novo pyrimidine biosynthesis pathway is distributed between two different subcellular locations implying the involvement of transporters. These transporters have to organize the transport of DHO into and OR out of the mitochondria to provide the UMP synthase with the substrate for the final reaction that forms UMP. So far, none of those transporters have been identified yet but recent research concerning a large family of nucleoside transporters in Arabidopsis thaliana indicate that some of them may be functional complementary to transporters involved in yeast pyrimidine metabolism such as the yeast uracil permease [PMID 12810710]. About the pathway: The de novo pyrimidine nucleotide biosynthetic pathway comprises of six enzymatic steps converting carbamoyl phosphate (CP), aspartate and 5-phosphoribosyl-1-pyrophosphate (PRPP) to the first pyrimidin, i.e. uridine-5'-monophosphate (UMP). The first enzyme, carbamoylphosphate synthase (CPSase) forms carbamoyl-phosphate which is not only an intermediate of pyrimidine synthesis but also a precursor for arginine biosynthesis I (via L-ornithine). The CPAse in plants consists of two subunits which are encoded by different genes. The small subunit (CarA - At3g27740) of CPAse exhibits glutamine amidotransferase activity (EC 6.3.5.5) whereas the large subunit (CarB - At1g29900) catalyzes the CPAse reaction (see ammonium + CO2 + 2 ATP + H2O → carbamoyl-phosphate + 2 ADP + phosphate + 3 H+) and is discussed as having regulatory properties. However, the enzyme has not yet been isolated and functionally characterized in Arabidosis. The next step catalyzed by aspartate transcarbamoylase (ATCase) condensates CP with aspartate and forms carbamoylaspartate (CA) [PMID 8041358] which is cyclizised in the following reaction top form the pyrimidine ring in dihydroorotate. The cDNA of Arabidopsis thaliana encoding for the corresponding enzyme, i.e. dihydroorotase has been isolated but remains to be characterized. The dihydroorotic dehydrogenase, the enzyme oxidizing dihydroorotate to yield orotate has been identified in Arabidopsis by functional complementation of auxotrophic yeast mutants [PMID 1303803] and its purified form shown to be structurally and biochemically different from the corresponding animal enzyme [PMID 12372626]. The final two steps, the condensation of orotate with PRPP forming orotidine 5'-monophosphate (OMP) followed by the decarboylation or OMP to finally form UMP is carried out by the bi-functional UMP synthase. The gene encoding this enzyme merges orotate phosphoribosyltransferase activity (5'-domain) and orotidylate decarboxylase acitivity (3'-domain) which has been shown by functional complementation in yeast mutants deficient in either one of those activities [PMID 8041358]. This step is considered as the rate-limiting step of the overall de novo biosynthesis of pyrimidine nucleotides [PMID 9490773].
